Organism: Oryza rufipogon

Inferred computationally, by protein orthology, from the curated rice pathway; names of forms and residue numbers follow that pathway's proteins.

Steps in order:

Step 1: GA12+O2+alpha-ketoglutarate->GA15+CO2+succinate
Inputs: GA12 + O2 + 2OG
Outputs: GA15 + CO2 + SUCCA
Compartment: cytosol
Where:
  GA12 = gibberellin A12
  2OG = 2-oxoglutarate(2-)
  GA15 = gibberellin A15 (diacid form)
  SUCCA = succinate(2-)
Followed by: step 2

Step 2: GA15+alpha-ketoglutarate+O2->GA24+succinate+CO2+H2O
Inputs: GA15 + 2OG + O2
Outputs: GA24 + SUCCA + CO2 + H2O
Compartment: cytosol
Catalysed by: gibberellin 20-oxidase, 2-oxoglutarate-dependent dioxygenase activity (EC 1.14.11)
Where:
  GA24 = gibberellin A24
  gibberellin 20-oxidase = any of ORUFI07G00310, ORUFI01G06210
Followed by: step 4, step 3

Step 3: GA24+O2+alpha-ketoglutarate->GA9+CO2+succinate
Inputs: GA24 + O2 + 2OG
Outputs: GA9 + CO2 + SUCCA
Compartment: cytosol
Where:
  GA9 = gibberellin A9

Step 4: GA24+O2+alpha-ketoglutarate->GA25+CO2+succinate
Inputs: GA24 + O2 + 2OG
Outputs: GA25 + CO2 + SUCCA
Compartment: cytosol
Where:
  GA25 = gibberellin A25

Genes (2): ORUFI01G06210, ORUFI07G00310

Name of the pathway: Gibberellin biosynthesis I (non C-3, non C-13 hydroxylation)
Plant Reactome R-ORU-1119625; GO: gibberellin biosynthetic process (GO:0009686)

Part of: Hormone signaling, transport, and metabolism